MapMan bin: RNA processing > RNA 3'-end processing > mRNA polyadenylation > Cleavage and Polyadenylation Specificity Factor (CPSF) complex > component CPSF100/Ydh1
Species: Setaria viridis
Database: MapMan bin assignment (PLAZA 5.0)
Identifier: 16.3.1.2.2
Parent bin: RNA processing > RNA 3'-end processing > mRNA polyadenylation > Cleavage and Polyadenylation Specificity Factor (CPSF) complex

Genes assigned to this bin (1):
- LOC117846562 (cleavage and polyadenylation specificity factor subunit 2)
